Pathway: Chlorocyclohexane and chlorobenzene degradation - Pyxidicoccus parkwayensis
KEGG pathway ppak00361
Organism: Pyxidicoccus parkwayensis (Prokaryotes > Bacteria > Myxococcota > Pyxidicoccus)
Derived from the reference map by orthology, which does not show that the pathway is active here.
Only part of this genome's gene assignments is listed here.
Class: Metabolism > Xenobiotics biodegradation and metabolism

Reactions
- 1,3,4,6-Tetrachloro-1,4-cyclohexadiene => 2,4,5-Trichloro-2,5-cyclohexadiene-1-ol. 1,3,4,6-Tetrachloro-1,4-cyclohexadiene + H2O <=> 2,4,5-Trichloro-2,5-cyclohexadiene-1-ol + Hydrochloric acid (R05369, EC 3.8.1.5). Catalysed by haloalkane dehalogenase: JY651_31585.
- 2,4,5-Trichloro-2,5-cyclohexadiene-1-ol => 2,5-Dichloro-2,5-cyclohexadiene-1,4-diol. 2,4,5-Trichloro-2,5-cyclohexadiene-1-ol + H2O <=> 2,5-Dichloro-2,5-cyclohexadiene-1,4-diol + Hydrochloric acid (R05370, EC 3.8.1.5). Catalysed by haloalkane dehalogenase: JY651_31585.
- 2,5-Dichloro-carboxymethylenebut-2-en-4-olide => 2,5-Dichloro-4-oxohex-2-enedioate. 2,5-Dichloro-carboxymethylenebut-2-en-4-olide + H2O <=> 2,5-Dichloro-4-oxohex-2-enedioate (R06835, EC 3.1.1.45). Catalysed by carboxymethylenebutenolidase: JY651_22425, JY651_36955.
- cis-2-Chloro-4-carboxymethylenebut-2-en-1,4-olide => 2-Chloromaleylacetate. cis-2-Chloro-4-carboxymethylenebut-2-en-1,4-olide + H2O <=> 2-Chloromaleylacetate (R05511, EC 3.1.1.45). Catalysed by carboxymethylenebutenolidase: JY651_22425, JY651_36955.
- trans-4-Carboxymethylenebut-2-en-4-olide => 2-Maleylacetate. trans-4-Carboxymethylenebut-2-en-4-olide + H2O <=> 2-Maleylacetate (R06838, EC 3.1.1.45). Catalysed by carboxymethylenebutenolidase: JY651_22425, JY651_36955.
- cis-4-Carboxymethylenebut-2-en-4-olide => 2-Maleylacetate. cis-4-Carboxymethylenebut-2-en-4-olide + H2O <=> 2-Maleylacetate (R03893, EC 3.1.1.45). Catalysed by carboxymethylenebutenolidase: JY651_22425, JY651_36955.
- Protoanemonin => cis-Acetylacrylate. Protoanemonin + H2O <=> cis-Acetylacrylate (R05510, EC 3.1.1.45). Catalysed by carboxymethylenebutenolidase: JY651_22425, JY651_36955.
- beta-1,2,3,4,5,6-Hexachlorocyclohexane => beta-2,3,4,5,6-Pentachlorocyclohexanol. beta-1,2,3,4,5,6-Hexachlorocyclohexane + H2O <=> beta-2,3,4,5,6-Pentachlorocyclohexanol + Hydrochloric acid (R07669, EC 3.8.1.5). Catalysed by haloalkane dehalogenase: JY651_31585.
- beta-2,3,4,5,6-Pentachlorocyclohexanol => beta-2,3,5,6-Tetrachloro-1,4-cyclohexanediol. beta-2,3,4,5,6-Pentachlorocyclohexanol + H2O <=> beta-2,3,5,6-Tetrachloro-1,4-cyclohexanediol + Hydrochloric acid (R07670, EC 3.8.1.5). Catalysed by haloalkane dehalogenase: JY651_31585.
- 2,3,5-Trichlorodienelactone => 2,3,5-Trichloromaleylacetate. 2,3,5-Trichlorodienelactone + H2O <=> 2,3,5-Trichloromaleylacetate (R09136, EC 3.1.1.45). Catalysed by carboxymethylenebutenolidase: JY651_22425, JY651_36955.
